Coenzyme metabolism > iron-sulfur cluster assembly machinery > plastidial SUF system > transfer phase > scaffold protein (HCF101)
Glycine max, MapMan bin assignment (PLAZA 5.0)

Identifier: 7.11.1.2.3
Parent bin: Coenzyme metabolism > iron-sulfur cluster assembly machinery > plastidial SUF system > transfer phase

Genes assigned to this bin (2):
- LOC100781396 (fe-S cluster assembly factor HCF101, chloroplastic)
- LOC100787510 (fe-S cluster assembly factor HCF101, chloroplastic)
